Organism: Collimonas fungivorans Ter331, genome GCF_000221045.1 (Betaproteobacteria); 11 of 16 orthologous groups of one pathway present.

- RsmA, 16S rRNA A1518 and A1519 N6-dimethyltransferase RsmA/KsgA/DIM1 (COG0030; EC 2.1.1.182): CFU_RS18840 (WP_041742407.1, 257 aa)
  adenosine(1518)/adenosine(1519) in 16S rRNA + 4 S-adenosyl-L-methionine = N(6)-dimethyladenosine(1518)/N(6)-dimethyladenosine(1519) in 16S rRNA + 4 S-adenosyl-L-homocysteine + 4 H(+)
- RsmB, 16S rRNA C967 or C1407 C5-methylase, RsmB/RsmF family (COG0144; EC 2.1.1.176): CFU_RS02945 (WP_014004564.1, 436 aa), CFU_RS06350 (WP_041741404.1, 433 aa)
  cytidine(967) in 16S rRNA + S-adenosyl-L-methionine = 5-methylcytidine(967) in 16S rRNA + S-adenosyl-L-homocysteine + H(+)
- RsmD, 16S rRNA G966 N2-methylase RsmD (COG0742; EC 2.1.1.171): CFU_RS02995 (WP_041741150.1, 217 aa)
  guanosine(966) in 16S rRNA + S-adenosyl-L-methionine = N(2)-methylguanosine(966) in 16S rRNA + S-adenosyl-L-homocysteine + H(+)
- RsmE, 16S rRNA U1498 N3-methylase RsmE (COG1385; EC 2.1.1.193): CFU_RS16810 (WP_014007234.1, 241 aa)
  uridine(1498) in 16S rRNA + S-adenosyl-L-methionine = N(3)-methyluridine(1498) in 16S rRNA + S-adenosyl-L-homocysteine + H(+)
- RsmG, 16S rRNA G527 N7-methylase RsmG (COG0357; EC 2.1.1.170): CFU_RS22880 (WP_014008374.1, 223 aa)
  guanosine(527) in 16S rRNA + S-adenosyl-L-methionine = N(7)-methylguanosine(527) in 16S rRNA + S-adenosyl-L-homocysteine
- RmsH, 16S rRNA C1402 N4-methylase RsmH (COG0275; EC 2.1.1.199): CFU_RS20555 (WP_014007925.1, 322 aa)
  cytidine(1402) in 16S rRNA + S-adenosyl-L-methionine = N(4)-methylcytidine(1402) in 16S rRNA + S-adenosyl-L-homocysteine + H(+)
- RsmI, 16S rRNA C1402 (ribose-2'-O) methylase RsmI (COG0313; EC 2.1.1.198): CFU_RS14905 (WP_014006867.1, 251 aa), CFU_RS21700 (WP_014008145.1, 301 aa)
  cytidine(1402) in 16S rRNA + S-adenosyl-L-methionine = 2'-O-methylcytidine(1402) in 16S rRNA + S-adenosyl-L-homocysteine + H(+)
- RimM, 16S rRNA maturation factor RimM (COG0806): CFU_RS06050 (WP_041741388.1, 187 aa)
- RsuA, 16S rRNA U516 or 23S rRNA U2605 pseudouridylate synthase RsuA (COG1187; EC 5.4.99.19): CFU_RS06845 (WP_041741424.1, 248 aa), CFU_RS11680 (WP_041741838.1, 244 aa), CFU_RS16870 (WP_041742244.1, 189 aa), CFU_RS17920 (WP_014007422.1, 668 aa), CFU_RS21855 (WP_014008175.1, 238 aa)
  uridine(516) in 16S rRNA = pseudouridine(516) in 16S rRNA
- YbeY, 16S rRNA maturation RNase YbeY (COG0319): CFU_RS18775 (WP_014007586.1, 155 aa)
- RlmE, 16S rRNA U1369 methylase RlmE/FtsJ (COG0293): CFU_RS12885 (WP_014006478.1, 214 aa)
Not found in this genome: RsmC (COG2813), IMP4 (COG2136), Nop10 (COG2260), Tsr3 (COG2042), GAR1 (COG3277)

Pathway or system: 16S rRNA modification.
